# Protein biosynthesis > organelle machinery > plastidial ribosome > large ribosomal subunit proteome > component psRPL28

Organism: Lupinus albus
Source: MapMan bin assignment (PLAZA 5.0)

Genes assigned to this bin (2):
- Lalb_Chr01g0020881
- Lalb_Chr03g0037521

Identifier: 17.7.2.1.24
Parent bin: Protein biosynthesis > organelle machinery > plastidial ribosome > large ribosomal subunit proteome
